A KEGG organism pathway
Organism: Entomomonas asaccharolytica (Prokaryotes > Bacteria > other Gammaproteobacteria > Entomomonas)
The steps and any description are KEGG's general ones. This genome's genes are matched to them by orthology.

Reaction sequence 1
1) Acetyl-[acyl-carrier protein] + Malonyl-[acyl-carrier protein] => Acetoacetyl-[acp]. Acetyl-[acyl-carrier protein] + Malonyl-[acyl-carrier protein] <=> Acetoacetyl-[acp] + CO2 + Acyl-carrier protein (R04355, EC 2.3.1.179, 2.3.1.41). Catalysed by 3-oxoacyl-[acyl-carrier-protein] synthase I: fabB (JHT90_05045); 3-oxoacyl-[acyl-carrier-protein] synthase II: fabF (JHT90_08760).
2) Acetoacetyl-[acp] <=> (3R)-3-Hydroxybutanoyl-[acyl-carrier protein]. (3R)-3-Hydroxybutanoyl-[acyl-carrier protein] + NADP+ <=> Acetoacetyl-[acp] + NADPH + H+ (R04533, EC 1.1.1.100). Catalysed by 3-oxoacyl-[acyl-carrier protein] reductase: fabG (JHT90_08770).
3) (3R)-3-Hydroxybutanoyl-[acyl-carrier protein] <=> But-2-enoyl-[acyl-carrier protein]. (3R)-3-Hydroxybutanoyl-[acyl-carrier protein] <=> But-2-enoyl-[acyl-carrier protein] + H2O (R04428, EC 4.2.1.59). Catalysed by 3-hydroxyacyl-[acyl-carrier protein] dehydratase / trans-2-decenoyl-[acyl-carrier protein] isomerase: fabA (JHT90_05050); 3-hydroxyacyl-[acyl-carrier-protein] dehydratase: fabZ (JHT90_14695).
4) But-2-enoyl-[acyl-carrier protein] <=> Butyryl-[acp]. Butyryl-[acp] + NAD+ <=> But-2-enoyl-[acyl-carrier protein] + NADH + H+ (R04429, EC 1.3.1.9). Catalysed by enoyl-[acyl-carrier protein] reductase I: fabI (JHT90_00090), JHT90_14660. Alternatively: Butyryl-[acp] + NADP+ <=> But-2-enoyl-[acyl-carrier protein] + NADPH + H+ (R04430, EC 1.3.1.10). Catalysed by enoyl-[acyl-carrier protein] reductase I: fabI, JHT90_14660.
5) Butyryl-[acp] + Malonyl-[acyl-carrier protein] => 3-Oxohexanoyl-[acp]. Butyryl-[acp] + Malonyl-[acyl-carrier protein] <=> 3-Oxohexanoyl-[acp] + CO2 + Acyl-carrier protein (R04952, EC 2.3.1.179, 2.3.1.41). Catalysed by 3-oxoacyl-[acyl-carrier-protein] synthase I: fabB; 3-oxoacyl-[acyl-carrier-protein] synthase II: fabF.
6) 3-Oxohexanoyl-[acp] <=> (3R)-3-Hydroxyhexanoyl-[acyl-carrier protein]. (3R)-3-Hydroxyhexanoyl-[acyl-carrier protein] + NADP+ <=> 3-Oxohexanoyl-[acp] + NADPH + H+ (R04953, EC 1.1.1.100). Catalysed by 3-oxoacyl-[acyl-carrier protein] reductase: fabG.
7) (3R)-3-Hydroxyhexanoyl-[acyl-carrier protein] <=> trans-Hex-2-enoyl-[acp]. (3R)-3-Hydroxyhexanoyl-[acyl-carrier protein] <=> trans-Hex-2-enoyl-[acp] + H2O (R04954, EC 4.2.1.59). Catalysed by 3-hydroxyacyl-[acyl-carrier protein] dehydratase / trans-2-decenoyl-[acyl-carrier protein] isomerase: fabA; 3-hydroxyacyl-[acyl-carrier-protein] dehydratase: fabZ.
8) trans-Hex-2-enoyl-[acp] <=> Hexanoyl-[acp]. Hexanoyl-[acp] + NAD+ <=> trans-Hex-2-enoyl-[acp] + NADH + H+ (R04955, EC 1.3.1.9). Catalysed by enoyl-[acyl-carrier protein] reductase I: fabI, JHT90_14660. Alternatively: Hexanoyl-[acp] + NADP+ <=> trans-Hex-2-enoyl-[acp] + NADPH + H+ (R04956, EC 1.3.1.10). Catalysed by enoyl-[acyl-carrier protein] reductase I: fabI, JHT90_14660.
9) Hexanoyl-[acp] + Malonyl-[acyl-carrier protein] => 3-Oxooctanoyl-[acp]. Hexanoyl-[acp] + Malonyl-[acyl-carrier protein] <=> 3-Oxooctanoyl-[acp] + CO2 + Acyl-carrier protein (R04957, EC 2.3.1.179, 2.3.1.41). Catalysed by 3-oxoacyl-[acyl-carrier-protein] synthase I: fabB; 3-oxoacyl-[acyl-carrier-protein] synthase II: fabF.
10) 3-Oxooctanoyl-[acp] <=> (3R)-3-Hydroxyoctanoyl-[acyl-carrier protein]. (3R)-3-Hydroxyoctanoyl-[acyl-carrier protein] + NADP+ <=> 3-Oxooctanoyl-[acp] + NADPH + H+ (R04536, EC 1.1.1.100). Catalysed by 3-oxoacyl-[acyl-carrier protein] reductase: fabG.
11) (3R)-3-Hydroxyoctanoyl-[acyl-carrier protein] <=> trans-Oct-2-enoyl-[acp]. (3R)-3-Hydroxyoctanoyl-[acyl-carrier protein] <=> trans-Oct-2-enoyl-[acp] + H2O (R04537, EC 4.2.1.59). Catalysed by 3-hydroxyacyl-[acyl-carrier protein] dehydratase / trans-2-decenoyl-[acyl-carrier protein] isomerase: fabA; 3-hydroxyacyl-[acyl-carrier-protein] dehydratase: fabZ.
12) trans-Oct-2-enoyl-[acp] <=> Octanoyl-[acp]. Octanoyl-[acp] + NAD+ <=> trans-Oct-2-enoyl-[acp] + NADH + H+ (R04958, EC 1.3.1.9). Catalysed by enoyl-[acyl-carrier protein] reductase I: fabI, JHT90_14660. Alternatively: Octanoyl-[acp] + NADP+ <=> trans-Oct-2-enoyl-[acp] + NADPH + H+ (R04959, EC 1.3.1.10). Catalysed by enoyl-[acyl-carrier protein] reductase I: fabI, JHT90_14660.
13) Octanoyl-[acp] + Malonyl-[acyl-carrier protein] => 3-Oxodecanoyl-[acp]. Octanoyl-[acp] + Malonyl-[acyl-carrier protein] <=> 3-Oxodecanoyl-[acp] + CO2 + Acyl-carrier protein (R04960, EC 2.3.1.179, 2.3.1.41). Catalysed by 3-oxoacyl-[acyl-carrier-protein] synthase I: fabB; 3-oxoacyl-[acyl-carrier-protein] synthase II: fabF.
14) 3-Oxodecanoyl-[acp] <=> (3R)-3-Hydroxydecanoyl-[acyl-carrier protein]. (3R)-3-Hydroxydecanoyl-[acyl-carrier protein] + NADP+ <=> 3-Oxodecanoyl-[acp] + NADPH (R04534, EC 1.1.1.100). Catalysed by 3-oxoacyl-[acyl-carrier protein] reductase: fabG.
15) (3R)-3-Hydroxydecanoyl-[acyl-carrier protein] <=> trans-Dec-2-enoyl-[acp]. (3R)-3-Hydroxydecanoyl-[acyl-carrier protein] <=> trans-Dec-2-enoyl-[acp] + H2O (R04535, EC 4.2.1.59). Catalysed by 3-hydroxyacyl-[acyl-carrier protein] dehydratase / trans-2-decenoyl-[acyl-carrier protein] isomerase: fabA; 3-hydroxyacyl-[acyl-carrier-protein] dehydratase: fabZ.
16) trans-Dec-2-enoyl-[acp] <=> Decanoyl-[acp]. Decanoyl-[acp] + NAD+ <=> trans-Dec-2-enoyl-[acp] + NADH + H+ (R04961, EC 1.3.1.9). Catalysed by enoyl-[acyl-carrier protein] reductase I: fabI, JHT90_14660. Alternatively: Decanoyl-[acp] + NADP+ <=> trans-Dec-2-enoyl-[acp] + NADPH + H+ (R04962, EC 1.3.1.10). Catalysed by enoyl-[acyl-carrier protein] reductase I: fabI, JHT90_14660.
17) Decanoyl-[acp] + Malonyl-[acyl-carrier protein] => 3-Oxododecanoyl-[acp]. Decanoyl-[acp] + Malonyl-[acyl-carrier protein] <=> 3-Oxododecanoyl-[acp] + CO2 + Acyl-carrier protein (R04963, EC 2.3.1.179, 2.3.1.41). Catalysed by 3-oxoacyl-[acyl-carrier-protein] synthase I: fabB; 3-oxoacyl-[acyl-carrier-protein] synthase II: fabF.
18) 3-Oxododecanoyl-[acp] <=> (3R)-3-Hydroxydodecanoyl-[acyl-carrier protein]. (3R)-3-Hydroxydodecanoyl-[acyl-carrier protein] + NADP+ <=> 3-Oxododecanoyl-[acp] + NADPH + H+ (R04964, EC 1.1.1.100). Catalysed by 3-oxoacyl-[acyl-carrier protein] reductase: fabG.
19) (3R)-3-Hydroxydodecanoyl-[acyl-carrier protein] <=> trans-Dodec-2-enoyl-[acp]. (3R)-3-Hydroxydodecanoyl-[acyl-carrier protein] <=> trans-Dodec-2-enoyl-[acp] + H2O (R04965, EC 4.2.1.59). Catalysed by 3-hydroxyacyl-[acyl-carrier protein] dehydratase / trans-2-decenoyl-[acyl-carrier protein] isomerase: fabA; 3-hydroxyacyl-[acyl-carrier-protein] dehydratase: fabZ.
20) trans-Dodec-2-enoyl-[acp] <=> Dodecanoyl-[acyl-carrier protein]. Dodecanoyl-[acyl-carrier protein] + NAD+ <=> trans-Dodec-2-enoyl-[acp] + NADH + H+ (R04724, EC 1.3.1.9). Catalysed by enoyl-[acyl-carrier protein] reductase I: fabI, JHT90_14660. Alternatively: Dodecanoyl-[acyl-carrier protein] + NADP+ <=> trans-Dodec-2-enoyl-[acp] + NADPH + H+ (R04725, EC 1.3.1.10). Catalysed by enoyl-[acyl-carrier protein] reductase I: fabI, JHT90_14660.
21) Dodecanoyl-[acyl-carrier protein] + Malonyl-[acyl-carrier protein] => 3-Oxotetradecanoyl-[acp]. Dodecanoyl-[acyl-carrier protein] + Malonyl-[acyl-carrier protein] <=> 3-Oxotetradecanoyl-[acp] + CO2 + Acyl-carrier protein (R04726, EC 2.3.1.179, 2.3.1.41). Catalysed by 3-oxoacyl-[acyl-carrier-protein] synthase I: fabB; 3-oxoacyl-[acyl-carrier-protein] synthase II: fabF.
22) 3-Oxotetradecanoyl-[acp] <=> (3R)-3-Hydroxytetradecanoyl-[acyl-carrier protein]. (3R)-3-Hydroxytetradecanoyl-[acyl-carrier protein] + NADP+ <=> 3-Oxotetradecanoyl-[acp] + NADPH + H+ (R04566, EC 1.1.1.100). Catalysed by 3-oxoacyl-[acyl-carrier protein] reductase: fabG.
23) (3R)-3-Hydroxytetradecanoyl-[acyl-carrier protein] <=> trans-Tetradec-2-enoyl-[acp]. (3R)-3-Hydroxytetradecanoyl-[acyl-carrier protein] <=> trans-Tetradec-2-enoyl-[acp] + H2O (R04568, EC 4.2.1.59). Catalysed by 3-hydroxyacyl-[acyl-carrier protein] dehydratase / trans-2-decenoyl-[acyl-carrier protein] isomerase: fabA; 3-hydroxyacyl-[acyl-carrier-protein] dehydratase: fabZ.
24) trans-Tetradec-2-enoyl-[acp] <=> Tetradecanoyl-[acp]. Tetradecanoyl-[acp] + NAD+ <=> trans-Tetradec-2-enoyl-[acp] + NADH + H+ (R04966, EC 1.3.1.9). Catalysed by enoyl-[acyl-carrier protein] reductase I: fabI, JHT90_14660. Alternatively: Tetradecanoyl-[acp] + NADP+ <=> trans-Tetradec-2-enoyl-[acp] + NADPH + H+ (R04967, EC 1.3.1.10). Catalysed by enoyl-[acyl-carrier protein] reductase I: fabI, JHT90_14660.
25) Tetradecanoyl-[acp] + Malonyl-[acyl-carrier protein] => 3-Oxohexadecanoyl-[acp]. Tetradecanoyl-[acp] + Malonyl-[acyl-carrier protein] <=> 3-Oxohexadecanoyl-[acp] + CO2 + Acyl-carrier protein (R04968, EC 2.3.1.179, 2.3.1.41). Catalysed by 3-oxoacyl-[acyl-carrier-protein] synthase I: fabB; 3-oxoacyl-[acyl-carrier-protein] synthase II: fabF.
26) 3-Oxohexadecanoyl-[acp] <=> (3R)-3-Hydroxypalmitoyl-[acyl-carrier protein]. (3R)-3-Hydroxypalmitoyl-[acyl-carrier protein] + NADP+ <=> 3-Oxohexadecanoyl-[acp] + NADPH + H+ (R04543, EC 1.1.1.100). Catalysed by 3-oxoacyl-[acyl-carrier protein] reductase: fabG.
27) (3R)-3-Hydroxypalmitoyl-[acyl-carrier protein] <=> trans-Hexadec-2-enoyl-[acp]. (3R)-3-Hydroxypalmitoyl-[acyl-carrier protein] <=> trans-Hexadec-2-enoyl-[acp] + H2O (R04544, EC 4.2.1.59). Catalysed by 3-hydroxyacyl-[acyl-carrier protein] dehydratase / trans-2-decenoyl-[acyl-carrier protein] isomerase: fabA; 3-hydroxyacyl-[acyl-carrier-protein] dehydratase: fabZ.
28) trans-Hexadec-2-enoyl-[acp] <=> Hexadecanoyl-[acp]. Hexadecanoyl-[acp] + NAD+ <=> trans-Hexadec-2-enoyl-[acp] + NADH + H+ (R04969, EC 1.3.1.9). Catalysed by enoyl-[acyl-carrier protein] reductase I: fabI, JHT90_14660. Alternatively: Hexadecanoyl-[acp] + NADP+ <=> trans-Hexadec-2-enoyl-[acp] + NADPH + H+ (R04970, EC 1.3.1.10). Catalysed by enoyl-[acyl-carrier protein] reductase I: fabI, JHT90_14660.

Reaction sequence 2 (genes listed for only part of it)
1) Acetyl-CoA <=> Malonyl-CoA. ATP + Acetyl-CoA + HCO3- <=> ADP + Orthophosphate + Malonyl-CoA (R00742, EC 6.4.1.2). Catalysed by acetyl-CoA carboxylase, biotin carboxylase subunit: accC (JHT90_10785); acetyl-CoA carboxylase carboxyl transferase subunit alpha: JHT90_13410; acetyl-CoA carboxylase carboxyl transferase subunit beta: JHT90_08605; acetyl-CoA carboxylase biotin carboxyl carrier protein: JHT90_10790.
2) Malonyl-CoA => Malonyl-[acyl-carrier protein]. Malonyl-CoA + Acyl-carrier protein <=> CoA + Malonyl-[acyl-carrier protein] (R01626, EC 2.3.1.39). Catalysed by [acyl-carrier-protein] S-malonyltransferase: fabD (JHT90_08775).
3) From the substrate of step 1: Acetyl-CoA => Acetyl-[acyl-carrier protein]. Reaction R01624. No gene is listed for this step.
4) Acetyl-[acyl-carrier protein] + Malonyl-[acyl-carrier protein] => Acetoacetyl-[acp]. Reaction R04355 (fabB, fabF), as in step 1 of reaction sequence 1.

Further reactions
- Hexadecanoic acid => Palmitoyl-CoA. ATP + Hexadecanoic acid + CoA <=> AMP + Palmitoyl-CoA + Diphosphate (R01280, EC 6.2.1.3). Catalysed by long-chain-fatty-acid---CoA ligase: JHT90_07360, JHT90_07365.
- Acyl-[acyl-carrier protein] + Malonyl-[acyl-carrier protein] => 3-Oxoacyl-[acyl-carrier protein]. Acyl-[acyl-carrier protein] + Malonyl-[acyl-carrier protein] <=> 3-Oxoacyl-[acyl-carrier protein] + CO2 + Acyl-carrier protein (R02768, EC 2.3.1.179, 2.3.1.41). Catalysed by 3-oxoacyl-[acyl-carrier-protein] synthase I: fabB; 3-oxoacyl-[acyl-carrier-protein] synthase II: fabF.
- 3-Oxoacyl-[acyl-carrier protein] <=> (3R)-3-Hydroxyacyl-[acyl-carrier protein]. (3R)-3-Hydroxyacyl-[acyl-carrier protein] + NADP+ <=> 3-Oxoacyl-[acyl-carrier protein] + NADPH + H+ (R02767, EC 1.1.1.100). Catalysed by 3-oxoacyl-[acyl-carrier protein] reductase: fabG.
- (3R)-3-Hydroxyacyl-[acyl-carrier protein] <=> trans-2,3-Dehydroacyl-[acyl-carrier protein]. (3R)-3-Hydroxyacyl-[acyl-carrier protein] <=> trans-2,3-Dehydroacyl-[acyl-carrier protein] + H2O (R10208, EC 4.2.1.59). Catalysed by 3-hydroxyacyl-[acyl-carrier protein] dehydratase / trans-2-decenoyl-[acyl-carrier protein] isomerase: fabA; 3-hydroxyacyl-[acyl-carrier-protein] dehydratase: fabZ.
- trans-2,3-Dehydroacyl-[acyl-carrier protein] <=> Acyl-[acyl-carrier protein]. Acyl-[acyl-carrier protein] + NAD+ <=> trans-2,3-Dehydroacyl-[acyl-carrier protein] + NADH + H+ (R01403, EC 1.3.1.9). Catalysed by enoyl-[acyl-carrier protein] reductase I: fabI, JHT90_14660.
- trans-2,3-Dehydroacyl-[acyl-carrier protein] <=> Acyl-[acyl-carrier protein]. Acyl-[acyl-carrier protein] + NADP+ <=> trans-2,3-Dehydroacyl-[acyl-carrier protein] + NADPH + H+ (R01404, EC 1.3.1.10). Catalysed by enoyl-[acyl-carrier protein] reductase I: fabI, JHT90_14660.
- Hexadecanoyl-[acp] + Malonyl-[acyl-carrier protein] => 3-Oxostearoyl-[acp]. Hexadecanoyl-[acp] + Malonyl-[acyl-carrier protein] <=> 3-Oxostearoyl-[acp] + Acyl-carrier protein + CO2 (R07762, EC 2.3.1.179, 2.3.1.41). Catalysed by 3-oxoacyl-[acyl-carrier-protein] synthase I: fabB; 3-oxoacyl-[acyl-carrier-protein] synthase II: fabF.
- 3-Oxostearoyl-[acp] <=> (3R)-3-Hydroxyoctadecanoyl-[acyl-carrier protein]. 3-Oxostearoyl-[acp] + NADPH + H+ <=> (3R)-3-Hydroxyoctadecanoyl-[acyl-carrier protein] + NADP+ (R07763, EC 1.1.1.100). Catalysed by 3-oxoacyl-[acyl-carrier protein] reductase: fabG.
- (3R)-3-Hydroxyoctadecanoyl-[acyl-carrier protein] <=> (2E)-Octadecenoyl-[acp]. (3R)-3-Hydroxyoctadecanoyl-[acyl-carrier protein] <=> (2E)-Octadecenoyl-[acp] + H2O (R07764, EC 2.3.1.-, 4.2.1.-). Catalysed by 3-hydroxyacyl-[acyl-carrier-protein] dehydratase: fabZ.
- (2E)-Octadecenoyl-[acp] <=> Octadecanoyl-[acyl-carrier protein]. (2E)-Octadecenoyl-[acp] + NADH + H+ <=> Octadecanoyl-[acyl-carrier protein] + NAD+ (R07765, EC 1.3.1.9). Catalysed by enoyl-[acyl-carrier protein] reductase I: fabI, JHT90_14660.
- trans-Dec-2-enoyl-[acp] <=> cis-Dec-3-enoyl-[acp] (R07639, EC 5.3.3.14). Catalysed by 3-hydroxyacyl-[acyl-carrier protein] dehydratase / trans-2-decenoyl-[acyl-carrier protein] isomerase: fabA.
- Long-chain fatty acid => Long-chain acyl-CoA. ATP + Long-chain fatty acid + CoA <=> AMP + Diphosphate + Long-chain acyl-CoA (R00390, EC 6.2.1.3). Catalysed by long-chain-fatty-acid---CoA ligase: JHT90_07360, JHT90_07365.

Other genes on the map
- acpP (JHT90_08765): acyl carrier protein [K02078]

Name of this pathway: Fatty acid biosynthesis - Entomomonas asaccharolytica
KEGG pathway eaz00061
Class: Metabolism > Lipid metabolism

Modules complete in this genome
- beta-Oxidation, acyl-CoA synthesis (M00086)
- Fatty acid biosynthesis, elongation (M00083)
